Glutathione biosynthesis in Fusarium sporotrichioides

Class: Sulfur metabolism. Proteins placed by automatic annotation (unreviewed entries).

Sub-pathway: glutathione from L-cysteine and L-glutamate
Step 1 of 2: glutamate--cysteine ligase (EC 6.3.2.2). Genes: FSPOR_1369 (A0A395SPF7)
  L-cysteine + L-glutamate + ATP = gamma-L-glutamyl-L-cysteine + ADP + phosphate + H(+) [RHEA:13285]
Step 2 of 2: glutathione synthase (EC 6.3.2.3). Genes: FSPOR_126 (A0A395SVP9)
  gamma-L-glutamyl-L-cysteine + glycine + ATP = glutathione + ADP + phosphate + H(+) [RHEA:13557]

Not placed at a step:
Other members. Genes: FSPOR_2799 (A0A395SJM6)
